Lipid IV(A) biosynthesis in Diacronema lutheri

Class: Glycolipid biosynthesis. Proteins placed by automatic annotation (unreviewed entries).

Sub-pathway: lipid IV(A) from (3R)-3-hydroxytetradecanoyl-[acyl-carrier-protein] and UDP-N-acetyl-alpha-D-glucosamine
Step 2 of 6: UDP-3-O-acyl-N-acetylglucosamine deacetylase (EC 3.5.1.108). Genes: KFE25_003671 (A0A8J5XHJ4)
  a UDP-3-O-[(3R)-3-hydroxyacyl]-N-acetyl-alpha-D-glucosamine + H2O = a UDP-3-O-[(3R)-3-hydroxyacyl]-alpha-D-glucosamine + acetate [RHEA:67816]

Not placed at a step:
Other members. Genes: KFE25_012360 (A0A8J5XIS0), KFE25_012372 (A0A8J6C9Y2)
